7,8-dihydroneopterin triphosphate biosynthesis in Kocuria tytonis

Class: Cofactor biosynthesis. Proteins placed by automatic annotation (unreviewed entries).

Sub-pathway: 7,8-dihydroneopterin triphosphate from GTP
Step 1 of 1: GTP cyclohydrolase I (EC 3.5.4.16). Genes: folE (C1C97_010640, A0A495A3G6)
  GTP + H2O = 7,8-dihydroneopterin 3'-triphosphate + formate + H(+) [RHEA:17473]
